Pyruvate fermentation in Natranaerovirga hydrolytica

Class: Fermentation. Proteins placed by automatic annotation (unreviewed entries).

Sub-pathway: formate from pyruvate
Step 1 of 1: formate C-acetyltransferase (EC 2.3.1.54). Genes: EDC19_0083 (A0A4R1N5F0)
  formate + acetyl-CoA = pyruvate + CoA [RHEA:11844]
